Transport, Outer Membrane in Mesoplasma syrphidae ATCC 51578
Subsystem of EMBL GEMs Mesoplasma syrphidae ATCC 51578, a genome-scale metabolic model of Mesoplasma syrphidae ATCC 51578. It holds 3 reactions.
The model file names no subsystems; reactions are grouped by the subsystem or pathway that their identifiers have in BiGG, VMH, KEGG or MetaCyc, so a group may be only a fragment of its pathway.

1. 2-oxobutanoate transport via diffusion (extracellular to periplasm) (2OBUTtex)
   2-Oxobutanoate [extracellular space] <=> 2-Oxobutanoate [periplasm]

2. Fe-enterobactin transport via ton system (extracellular) (FEENTERtonex)
   Fe-enterobactin [extracellular space] + H+ [periplasm] => H+ [cytosol] + Fe-enterobactin [periplasm]

3. Salmochelin S4 Fe III transport via ton system extracellular (SALCHS4FEtonex)
   H+ [periplasm] + Salmochelin-S4-Fe-III [extracellular space] => H+ [cytosol] + Salmochelin-S4-Fe-III [periplasm]